Pyrimidine degradation in Pararhodospirillum photometricum DSM 122

Genome GCF_000284415.1 (Alphaproteobacteria); 5 of 7 orthologous groups present.

- SsuD, Pyrimidine monooxygenase RutA (COG2141; EC 1.14.99.46): RSPPHO_RS08555 (WP_014414865.1, 352 aa)
- PncA, Ureidoacrylate amidohydrolase (COG1335; EC 3.5.1.110): RSPPHO_RS06380 (WP_041794659.1, 271 aa), RSPPHO_RS08705 (WP_014414891.1, 167 aa), RSPPHO_RS11870 (WP_041795293.1, 187 aa)
- RidA, Enamine deaminase RidA (COG0251; EC 3.5.99.10): RSPPHO_RS03500 (WP_041796479.1, 153 aa)
- NfnB, Malonic semialdehyde reductase (COG0778; EC 1.1.1.298): RSPPHO_RS00650 (WP_014413351.1, 183 aa), RSPPHO_RS08030 (WP_051013757.1, 222 aa)
- RutF, NADH-flavin reductase (COG1853; EC 1.5.1.42): RSPPHO_RS04720 (WP_041794266.1, 160 aa)
Not found in this genome: YdfG (COG4221), UraA (COG2233)
